Pentose phosphate pathway in Pyrococcus furiosus DSM 3638

Genome GCF_000007305.1 (Euryarchaeota); 1 of 8 orthologous groups present.

- RpiA, Ribose 5-phosphate isomerase A (COG0120; EC 5.3.1.6): PF_RS06290 (WP_011012402.1, 229 aa)
  aldehydo-D-ribose 5-phosphate = D-ribulose 5-phosphate
Not found in this genome: Zwf (COG0364), Pgl (COG0363), Gnd (COG0362), Rpe (COG0036), RpiB (COG0698), TktA (COG0021), TalB (COG0176)
